# Dcbld2
Organism: Rattus norvegicus (translated from human by orthology)
Identifier: A0A0G2JWS6

Regulation collected from pathway and interaction resources:
Abl1 acts on Dcbld2 [PhosphoSite; PMID 23770091, 32606017]
A6JC85 acts on Dcbld2 [CellTalkDB, Cellinker, EMBRACE, Fantom5, ICELLNET, Ramilowski2015, connectomeDB2020, iTALK, talklr; PMID 17213806]
Fyn activates Dcbld2 [PhosphoSite, SIGNOR; PMID 23770091]
Tfap2a induces transcription of Dcbld2 [TRRUST, DoRothEA confidence D; PMID 20525283, 22468095]
A0A0G2JSI8 regulates transcription of Dcbld2 [HTRIdb; PMID 20610535]
Foxp3 regulates transcription of Dcbld2 [HTRIdb; PMID 20554955]